A KEGG organism pathway
Organism: Streptomyces fodineus (Prokaryotes > Bacteria > Actinomycetota > Streptomyces)
Derived from the reference map by orthology, which does not show that the pathway is active here.

## Reactions
* UDP-N-acetyl-alpha-D-glucosamine => UDP-N-acetyl-3-(1-carboxyvinyl)-D-glucosamine. Phosphoenolpyruvate + UDP-N-acetyl-alpha-D-glucosamine <=> UDP-N-acetyl-3-(1-carboxyvinyl)-D-glucosamine + Orthophosphate (R00660, EC 2.5.1.7). Catalysed by UDP-N-acetylglucosamine 1-carboxyvinyltransferase: BFF78_11110, BFF78_25730.
* UDP-N-acetyl-3-(1-carboxyvinyl)-D-glucosamine => UDP-N-acetylmuramate. UDP-N-acetylmuramate + NAD+ <=> UDP-N-acetyl-3-(1-carboxyvinyl)-D-glucosamine + NADH + H+ (R03191, EC 1.3.1.98). Catalysed by UDP-N-acetylmuramate dehydrogenase: BFF78_17625, BFF78_28870.
* UDP-N-acetylmuramate => UDP-N-acetylmuramoyl-L-alanine. ATP + UDP-N-acetylmuramate + L-Alanine <=> ADP + Orthophosphate + UDP-N-acetylmuramoyl-L-alanine (R03193, EC 6.3.2.8). Catalysed by UDP-N-acetylmuramate--alanine ligase: BFF78_10845.
* UDP-N-acetylmuramoyl-L-alanine => UDP-N-acetylmuramoyl-L-alanyl-D-glutamate. ATP + UDP-N-acetylmuramoyl-L-alanine + D-Glutamate <=> ADP + Orthophosphate + UDP-N-acetylmuramoyl-L-alanyl-D-glutamate (R02783, EC 6.3.2.9). Catalysed by UDP-N-acetylmuramoylalanine--D-glutamate ligase: murD (BFF78_30745).
* UDP-N-acetylmuramoyl-L-alanyl-gamma-D-glutamyl-L-lysine + D-Alanyl-D-alanine => UDPMurNAc(oyl-L-Ala-D-gamma-Glu-L-Lys-D-Ala-D-Ala). ATP + UDP-N-acetylmuramoyl-L-alanyl-gamma-D-glutamyl-L-lysine + D-Alanyl-D-alanine <=> ADP + Orthophosphate + UDPMurNAc(oyl-L-Ala-D-gamma-Glu-L-Lys-D-Ala-D-Ala) (R04573, EC 6.3.2.10). Catalysed by UDP-N-acetylmuramoyl-tripeptide--D-alanyl-D-alanine ligase: BFF78_30735.
* UDPMurNAc(oyl-L-Ala-D-gamma-Glu-L-Lys-D-Ala-D-Ala) + di-trans,poly-cis-Undecaprenyl phosphate => MurAc(oyl-L-Ala-D-gamma-Glu-L-Lys-D-Ala-D-Ala)-diphospho-undecaprenol. UDPMurNAc(oyl-L-Ala-D-gamma-Glu-L-Lys-D-Ala-D-Ala) + di-trans,poly-cis-Undecaprenyl phosphate <=> UMP + MurAc(oyl-L-Ala-D-gamma-Glu-L-Lys-D-Ala-D-Ala)-diphospho-undecaprenol (R05629, EC 2.7.8.13). Catalysed by phospho-N-acetylmuramoyl-pentapeptide-transferase: BFF78_30740.
* MurAc(oyl-L-Ala-D-gamma-Glu-L-Lys-D-Ala-D-Ala)-diphospho-undecaprenol => Undecaprenyl-diphospho-N-acetylmuramoyl-(N-acetylglucosamine)-L-alanyl-gamma-D-glutamyl-L-lysyl-D-alanyl-D-alanine. MurAc(oyl-L-Ala-D-gamma-Glu-L-Lys-D-Ala-D-Ala)-diphospho-undecaprenol + UDP-N-acetyl-alpha-D-glucosamine <=> Undecaprenyl-diphospho-N-acetylmuramoyl-(N-acetylglucosamine)-L-alanyl-gamma-D-glutamyl-L-lysyl-D-alanyl-D-alanine + UDP (R05662, EC 2.4.1.227). Catalysed by UDP-N-acetylglucosamine--N-acetylmuramyl-(pentapeptide) pyrophosphoryl-undecaprenol N-acetylglucosamine transferase: BFF78_30755.
* Undecaprenyl-diphospho-N-acetylmuramoyl-(N-acetylglucosamine)-L-alanyl-gamma-D-glutamyl-L-lysyl-D-alanyl-D-alanine => Undecaprenyl-diphospho-N-acetylmuramoyl-(N-acetylglucosamine)-L-alanyl-D-isoglutaminyl-L-lysyl-D-alanyl-D-alanine. ATP + Undecaprenyl-diphospho-N-acetylmuramoyl-(N-acetylglucosamine)-L-alanyl-gamma-D-glutamyl-L-lysyl-D-alanyl-D-alanine + Ammonia <=> ADP + Orthophosphate + Undecaprenyl-diphospho-N-acetylmuramoyl-(N-acetylglucosamine)-L-alanyl-D-isoglutaminyl-L-lysyl-D-alanyl-D-alanine (R05030, EC 6.3.5.13). Catalysed by lipid II isoglutaminyl synthase (glutamine-hydrolysing): BFF78_35560; lipid II isoglutaminyl synthase (glutamine-hydrolysing): BFF78_35565.
* UDP-N-acetylmuramoyl-L-alanyl-D-glutamate => UDP-N-acetylmuramoyl-L-alanyl-gamma-D-glutamyl-meso-2,6-diaminopimelate. ATP + UDP-N-acetylmuramoyl-L-alanyl-D-glutamate + meso-2,6-Diaminoheptanedioate <=> ADP + Orthophosphate + UDP-N-acetylmuramoyl-L-alanyl-gamma-D-glutamyl-meso-2,6-diaminopimelate (R02788, EC 6.3.2.13). Catalysed by UDP-N-acetylmuramoyl-L-alanyl-D-glutamate--2,6-diaminopimelate ligase: BFF78_30730.
* UDP-N-acetylmuramoyl-L-alanyl-gamma-D-glutamyl-meso-2,6-diaminopimelate + D-Alanyl-D-alanine => UDP-N-acetylmuramoyl-L-alanyl-D-glutamyl-6-carboxy-L-lysyl-D-alanyl-D-alanine. ATP + UDP-N-acetylmuramoyl-L-alanyl-gamma-D-glutamyl-meso-2,6-diaminopimelate + D-Alanyl-D-alanine <=> ADP + Orthophosphate + UDP-N-acetylmuramoyl-L-alanyl-D-glutamyl-6-carboxy-L-lysyl-D-alanyl-D-alanine (R04617, EC 6.3.2.10). Catalysed by UDP-N-acetylmuramoyl-tripeptide--D-alanyl-D-alanine ligase: BFF78_30735.
* UDP-N-acetylmuramoyl-L-alanyl-D-glutamyl-6-carboxy-L-lysyl-D-alanyl-D-alanine + di-trans,poly-cis-Undecaprenyl phosphate => Undecaprenyl-diphospho-N-acetylmuramoyl-L-alanyl-D-glutamyl-meso-2,6-diaminopimeloyl-D-alanyl-D-alanine. UDP-N-acetylmuramoyl-L-alanyl-D-glutamyl-6-carboxy-L-lysyl-D-alanyl-D-alanine + di-trans,poly-cis-Undecaprenyl phosphate <=> UMP + Undecaprenyl-diphospho-N-acetylmuramoyl-L-alanyl-D-glutamyl-meso-2,6-diaminopimeloyl-D-alanyl-D-alanine (R05630, EC 2.7.8.13). Catalysed by phospho-N-acetylmuramoyl-pentapeptide-transferase: BFF78_30740.
* Undecaprenyl-diphospho-N-acetylmuramoyl-L-alanyl-D-glutamyl-meso-2,6-diaminopimeloyl-D-alanyl-D-alanine => Undecaprenyl-diphospho-N-acetylmuramoyl-(N-acetylglucosamine)-L-alanyl-D-glutamyl-meso-2,6-diaminopimeloyl-D-alanyl-D-alanine. Undecaprenyl-diphospho-N-acetylmuramoyl-L-alanyl-D-glutamyl-meso-2,6-diaminopimeloyl-D-alanyl-D-alanine + UDP-N-acetyl-alpha-D-glucosamine <=> Undecaprenyl-diphospho-N-acetylmuramoyl-(N-acetylglucosamine)-L-alanyl-D-glutamyl-meso-2,6-diaminopimeloyl-D-alanyl-D-alanine + UDP (R05032, EC 2.4.1.227). Catalysed by UDP-N-acetylglucosamine--N-acetylmuramyl-(pentapeptide) pyrophosphoryl-undecaprenol N-acetylglucosamine transferase: BFF78_30755.
* UDP-N-acetyl-3-(1-carboxyvinyl)-D-glucosamine => UDP-N-acetylmuramate. UDP-N-acetylmuramate + NADP+ <=> UDP-N-acetyl-3-(1-carboxyvinyl)-D-glucosamine + NADPH + H+ (R03192, EC 1.3.1.98). Catalysed by UDP-N-acetylmuramate dehydrogenase: BFF78_17625, BFF78_28870.
* D-Alanine <=> D-Alanyl-D-alanine. ATP + 2 D-Alanine <=> ADP + Orthophosphate + D-Alanyl-D-alanine (R01150, EC 6.3.2.4). Catalysed by D-alanine-D-alanine ligase: BFF78_13235, BFF78_22095.
* trans,trans-Farnesyl diphosphate => di-trans,poly-cis-Undecaprenyl diphosphate. trans,trans-Farnesyl diphosphate + 8 Isopentenyl diphosphate <=> di-trans,poly-cis-Undecaprenyl diphosphate + 8 Diphosphate (R06447, EC 2.5.1.31). Catalysed by undecaprenyl diphosphate synthase: BFF78_28455.
* di-trans,poly-cis-Undecaprenyl diphosphate => di-trans,poly-cis-Undecaprenyl phosphate. di-trans,poly-cis-Undecaprenyl diphosphate + H2O <=> di-trans,poly-cis-Undecaprenyl phosphate + Orthophosphate (R05627, EC 3.6.1.27). Catalysed by undecaprenyl-diphosphatase: BFF78_07730, BFF78_38315; undecaprenyl-diphosphatase: BFF78_22655.

## Other genes on the map
* BFF78_15885: penicillin-binding protein [K05366; EC 2.4.99.28, 3.4.16.4]
* BFF78_14420: cell division protein FtsW [K03588; EC 2.4.99.28]
* BFF78_21065: cell division protein FtsW [K03588; EC 2.4.99.28]
* BFF78_30750: cell division protein FtsW [K03588; EC 2.4.99.28]
* BFF78_07665: rod shape-determining protein RodA [K05837; EC 2.4.99.28]
* BFF78_27860: rod shape-determining protein RodA [K05837; EC 2.4.99.28]
* BFF78_30725: cell division protein [K03587; EC 3.4.16.4]
* BFF78_14425: penicillin-binding protein [K05364]
* BFF78_21070: penicillin-binding protein [K05364]
* BFF78_31890: penicillin-binding protein [K05364]
* BFF78_11585: D-alanyl-D-alanine carboxypeptidase [K07258; EC 3.4.16.4]
* BFF78_16740: D-alanyl-D-alanine carboxypeptidase [K07258; EC 3.4.16.4]
* BFF78_20870: D-alanyl-D-alanine carboxypeptidase [K07258; EC 3.4.16.4]
* BFF78_24140: D-alanyl-D-alanine carboxypeptidase [K07258; EC 3.4.16.4]
* BFF78_29800: D-alanyl-D-alanine carboxypeptidase [K07258; EC 3.4.16.4]
* BFF78_19155: D-alanyl-D-alanine carboxypeptidase/D-alanyl-D-alanine-endopeptidase [K07259; EC 3.4.16.4, 3.4.21.-]

The pathway described above: Peptidoglycan biosynthesis - Streptomyces fodineus
KEGG pathway spun00550
Class: Metabolism > Glycan biosynthesis and metabolism

Peptidoglycan is a macromolecule made of long aminosugar strands cross-linked by short peptides. It forms the cell wall in bacteria surrounding the cytoplasmic membrane. The glycan strands are typically comprised of repeating N-acetylglucosamine (GlcNAc) and N-acetylmuramic acid (MurNAc) disaccharides. Each MurNAc is linked to a peptide of three to five amino acid residues. Disaccharide subunits are first assembled on the cytoplasmic side of the bacterial membrane on a polyisoprenoid anchor (lipid I and II). Polymerization of disaccharide subunits by transglycosylases and cross-linking of glycan strands by transpeptidases occur on the other side of the membrane. Bacterial cell wall biosynthesis inhibitors form a major class of antibiotics.
